Gluconeogenesis in Desulfurispirillum indicum S5

Genome GCF_000177635.2 (Other_Bacteria); 4 of 6 orthologous groups present.

- PpsA, Phosphoenolpyruvate synthase/pyruvate phosphate dikinase (COG0574; EC 2.7.9.1;EC 2.7.9.2): SELIN_RS04005 (WP_013505412.1, 874 aa), SELIN_RS04430 (WP_013505490.1, 869 aa)
- PckA, Phosphoenolpyruvate carboxykinase, ATP-dependent (COG1866; EC 4.1.1.49): SELIN_RS02270 (WP_013505092.1, 529 aa)
- Fbp, Fructose-1,6-bisphosphatase (COG0158; EC 3.1.3.11): SELIN_RS09030 (WP_013506358.1, 334 aa)
- SuhB, Archaeal fructose-1,6-bisphosphatase (COG0483; EC 3.1.3.11): SELIN_RS10715 (WP_013506685.1, 268 aa)
Not found in this genome: PckG (COG1274), FbpC (COG3855)
